Organism: Mus musculus (translated from human by orthology)
Evidence: text mining, prediction, high-throughput screens or automatic expansion of pathway diagrams; not curated as such by hand

Text-mined or predicted regulation:
- Transcription factors without a cited paper, each regulates transcription of [this gene product]: Ctcf [ENCODE-proximal, PAZAR, DoRothEA confidence D]; Fos [PAZAR, DoRothEA confidence D]

Target: Fdxacb1
Identifier: Q3UY23
Protein name: Ferredoxin-fold anticodon-binding domain-containing protein 1 homolog